L-tyrosine biosynthesis in Aspergillus uvarum CBS 121591

Class: Amino-acid biosynthesis. Proteins placed by automatic annotation (unreviewed entries).

Sub-pathway: (4-hydroxyphenyl)pyruvate from prephenate (NADP(+) route)
Step 1 of 1: prephenate dehydrogenase (NADP(+)) (EC 1.3.1.13). Genes: BO82DRAFT_357812 (A0A319C0K8)
  prephenate + NADP(+) = 3-(4-hydroxyphenyl)pyruvate + CO2 + NADPH [RHEA:21640]
